A KEGG organism pathway
Organism: Cuniculiplasma divulgatum (Prokaryotes > Archaea > Thermoplasmatota > Cuniculiplasma)
Derived from the reference map by orthology, which does not show that the pathway is active here.

Reaction sequence 1 (genes listed for only part of it):
1. L-Glutamate => L-Glutamyl-tRNA(Glu). tRNA(Glu) + L-Glutamate + ATP <=> L-Glutamyl-tRNA(Glu) + Diphosphate + AMP (R05578, EC 6.1.1.17). Catalysed by glutamyl-tRNA synthetase: CPM_1095.
2. L-Glutamyl-tRNA(Glu) => (S)-4-Amino-5-oxopentanoate. L-Glutamyl-tRNA(Glu) + NADPH + H+ <=> (S)-4-Amino-5-oxopentanoate + tRNA(Glu) + NADP+ (R04109, EC 1.2.1.70). Catalysed by glutamyl-tRNA reductase: CPM_0753.
3. (S)-4-Amino-5-oxopentanoate => 5-Aminolevulinate. 5-Aminolevulinate <=> (S)-4-Amino-5-oxopentanoate (R02272, EC 5.4.3.8). Catalysed by glutamate-1-semialdehyde 2,1-aminomutase: CPM_1506.
4. 5-Aminolevulinate => Porphobilinogen. 2 5-Aminolevulinate <=> Porphobilinogen + 2 H2O (R00036, EC 4.2.1.24). Catalysed by porphobilinogen synthase: CPM_0401.
5. Porphobilinogen => Hydroxymethylbilane. 4 Porphobilinogen + H2O <=> Hydroxymethylbilane + 4 Ammonia (R00084, EC 2.5.1.61). Catalysed by hydroxymethylbilane synthase: CPM_1507.
6. Hydroxymethylbilane => Uroporphyrinogen III. Hydroxymethylbilane <=> Uroporphyrinogen III + H2O (R03165, EC 4.2.1.75). Catalysed by uroporphyrinogen-III synthase: CPM_1508.
7. Uroporphyrinogen III => Coproporphyrinogen III. Uroporphyrinogen III <=> Coproporphyrinogen III + 4 CO2 (R03197, EC 4.1.1.37). Catalysed by uroporphyrinogen decarboxylase: CPM_0829.
8. Coproporphyrinogen III => Protoporphyrinogen IX. Reaction R03220 or R06895. No gene is listed for this step.
9. Protoporphyrinogen IX => Protoporphyrin. Reaction R03222 or R09489 or R12605. No gene is listed for this step.
10. Protoporphyrin => Heme. Protoporphyrin + Fe2+ <=> Heme + 2 H+ (R00310, EC 4.98.1.1). Catalysed by protoporphyrin/coproporphyrin ferrochelatase: CPM_0828.

Reaction sequence 2 (genes listed for only part of it):
1. Cob(II)yrinate a,c diamide => Adenosyl cobyrinate a,c diamide. 2 ATP + 2 Cob(II)yrinate a,c diamide + [Reduced NADPH---hemoprotein reductase] <=> 2 Triphosphate + 2 Adenosyl cobyrinate a,c diamide + [Oxidized NADPH---hemoprotein reductase] (R12184, EC 2.5.1.17). Catalysed by cob(I)alamin adenosyltransferase: CPM_1878.
2. Adenosyl cobyrinate a,c diamide => Adenosyl cobyrinate hexaamide. Adenosyl cobyrinate a,c diamide + 4 L-Glutamine + 4 ATP + 4 H2O <=> Adenosyl cobyrinate hexaamide + 4 L-Glutamate + 4 Orthophosphate + 4 ADP (R05225, EC 6.3.5.10). Catalysed by adenosylcobyric acid synthase: CPM_1090.
3. Adenosyl cobyrinate hexaamide => Adenosyl cobinamide. ATP + Adenosyl cobyrinate hexaamide + (R)-1-Aminopropan-2-ol <=> ADP + Orthophosphate + Adenosyl cobinamide (R07302, EC 6.3.1.10). Catalysed by adenosylcobinamide-phosphate synthase: CPM_1089.
4. Adenosyl cobinamide => Adenosyl cobinamide phosphate. Reaction R05221 or R06558. No gene is listed for this step.
* Alternative to steps 3-4: Adenosyl cobyrinate hexaamide => Adenosyl cobinamide phosphate. Adenosyl cobyrinate hexaamide + D-1-Aminopropan-2-ol O-phosphate + ATP <=> Adenosyl cobinamide phosphate + ADP + Orthophosphate (R06529, EC 6.3.1.10). Catalysed by adenosylcobinamide-phosphate synthase: CPM_1089.
5. Adenosyl cobinamide phosphate => Adenosine-GDP-cobinamide. Adenosyl cobinamide phosphate + GTP <=> Adenosine-GDP-cobinamide + Diphosphate (R05222, EC 2.7.7.62). Catalysed by adenosylcobinamide-phosphate guanylyltransferase: CPM_1293.
6. New starting compound: Dimethylbenzimidazole => N1-(5-Phospho-alpha-D-ribosyl)-5,6-dimethylbenzimidazole. Reaction R04148. No gene is listed for this step.
7. N1-(5-Phospho-alpha-D-ribosyl)-5,6-dimethylbenzimidazole => alpha-Ribazole. N1-(5-Phospho-alpha-D-ribosyl)-5,6-dimethylbenzimidazole + H2O <=> alpha-Ribazole + Orthophosphate (R04594, EC 3.1.3.73). Catalysed by alpha-ribazole phosphatase: CPM_1151.
8. Adenosine-GDP-cobinamide + alpha-Ribazole => Cobamide coenzyme. Cobamide coenzyme + GMP <=> Adenosine-GDP-cobinamide + alpha-Ribazole (R05223, EC 2.7.8.26). Catalysed by adenosylcobinamide-GDP ribazoletransferase: CPM_1092.

Further reactions:
* Cobyrinate => Cob(II)yrinate a,c diamide. Cobyrinate + 2 L-Glutamine + 2 ATP + 2 H2O <=> Cob(II)yrinate a,c diamide + 2 L-Glutamate + 2 ADP + 2 Orthophosphate (R05815, EC 6.3.5.11). Catalysed by cobyrinic acid a,c-diamide synthase: CPM_1868.
* Hydrogenobyrinate => Hydrogenobyrinate a,c diamide. Hydrogenobyrinate + 2 L-Glutamine + 2 ATP + 2 H2O <=> Hydrogenobyrinate a,c diamide + 2 Orthophosphate + 2 L-Glutamate + 2 ADP (R05224, EC 6.3.5.9). Catalysed by cobyrinic acid a,c-diamide synthase: CPM_1868.
* Coproporphyrin III => Fe-coproporphyrin III. Fe-coproporphyrin III + 2 H+ <=> Coproporphyrin III + Fe2+ (R11329, EC 4.99.1.9). Catalysed by protoporphyrin/coproporphyrin ferrochelatase: CPM_0828.
* Fe-coproporphyrin III => Heme. Fe-coproporphyrin III + 2 S-Adenosyl-L-methionine <=> Heme + 2 CO2 + 2 5'-Deoxyadenosine + 2 L-Methionine (R12002, EC 1.3.98.6). Catalysed by AdoMet-dependent heme synthase: CPM_1409.
* Cob(I)yrinate a,c diamide => Adenosyl cobyrinate a,c diamide. Cob(I)yrinate a,c diamide + ATP <=> Adenosyl cobyrinate a,c diamide + Triphosphate (R05220, EC 2.5.1.17). Catalysed by cob(I)alamin adenosyltransferase: CPM_1878.
* Uroporphyrinogen I => Coproporphyrinogen I. Uroporphyrinogen I <=> Coproporphyrinogen I + 4 CO2 (R04972, EC 4.1.1.37). Catalysed by uroporphyrinogen decarboxylase: CPM_0829.
* Heme => Heme O. Heme + H2O + trans,trans-Farnesyl diphosphate <=> Heme O + Diphosphate (R07411, EC 2.5.1.141). Catalysed by heme o synthase: CPM_1309.
* Cob(I)alamin => Cobamide coenzyme. ATP + Cob(I)alamin <=> Triphosphate + Cobamide coenzyme (R01492, EC 2.5.1.17). Catalysed by cob(I)alamin adenosyltransferase: CPM_1878.
* L-Threonine O-3-phosphate => D-1-Aminopropan-2-ol O-phosphate. L-Threonine O-3-phosphate <=> D-1-Aminopropan-2-ol O-phosphate + CO2 (R06530, EC 4.1.1.81). Catalysed by threonine-phosphate decarboxylase: CPM_1091.
* Cobinamide => Adenosyl cobinamide. ATP + Cobinamide <=> Triphosphate + Adenosyl cobinamide (R07268, EC 2.5.1.17). Catalysed by cob(I)alamin adenosyltransferase: CPM_1878.

Name of this pathway: Porphyrin metabolism - Cuniculiplasma divulgatum
KEGG pathway cdiv00860
Class: Metabolism > Metabolism of cofactors and vitamins

Porphyrins are a group of chemical compounds with the backbone ring structure consisting of four linked pyrrole units. Metal complexes of porphyrins, as well as those of corrinoids with the one-carbon shorter ring structure, play important biological roles. They include iron-containing heme, magnesium-containing chlorophyll, nickel-containing coenzyme F430 and cobalt-containing cobamide (such as vitamin B12 coenzyme) as shown in this map.
